# Nicotinate and nicotinamide metabolism - Streptomyces bingchenggensis
KEGG pathway sbh00760
Organism: Streptomyces bingchenggensis (Prokaryotes > Bacteria > Actinomycetota > Streptomyces)
Genes are placed on KEGG's reference pathway by orthology. The organism may not use every step.
Class: Metabolism > Metabolism of cofactors and vitamins

[NAD biosynthesis, aspartate => quinolinate => NAD (module M00115, complete in this genome)]
Step 1: L-Aspartate => Iminoaspartate. L-Aspartate + Oxygen <=> Iminoaspartate + Hydrogen peroxide (R00481, EC 1.4.3.16). Catalysed by L-aspartate oxidase: SBI_03176, SBI_05944.
Step 2: Iminoaspartate => Quinolinate. Quinolinate + 2 H2O + Orthophosphate <=> Iminoaspartate + Glycerone phosphate (R04292, EC 2.5.1.72). Catalysed by quinolinate synthase: SBI_07805.
Step 3: Quinolinate => Nicotinate D-ribonucleotide. Nicotinate D-ribonucleotide + Diphosphate + CO2 <=> Quinolinate + 5-Phospho-alpha-D-ribose 1-diphosphate (R03348, EC 2.4.2.19). Catalysed by nicotinate-nucleotide pyrophosphorylase (carboxylating): SBI_05945.
Step 4: Nicotinate D-ribonucleotide <=> Deamino-NAD+. ATP + Nicotinate D-ribonucleotide <=> Diphosphate + Deamino-NAD+ (R03005, EC 2.7.7.18). Catalysed by nicotinate-nucleotide adenylyltransferase: nadD (SBI_07137).
Step 5: Deamino-NAD+ => NAD+. ATP + Deamino-NAD+ + L-Glutamine + H2O <=> AMP + Diphosphate + NAD+ + L-Glutamate (R00257, EC 6.3.5.1). Catalysed by NAD+ synthase (glutamine-hydrolysing): SBI_07704, SBI_08976.

[Further reactions]
  Maleic acid <=> Fumarate (R01087, EC 5.2.1.1). Catalysed by maleate isomerase: SBI_06829, SBI_08672.
  2,6-Dihydroxypyridine => 2,3,6-Trihydroxypyridine. 2,6-Dihydroxypyridine + Oxygen + NADH + H+ <=> 2,3,6-Trihydroxypyridine + NAD+ + H2O (R04130, EC 1.14.13.10). Catalysed by 2,6-dihydroxypyridine 3-monooxygenase: SBI_01580.
  Succinate semialdehyde => Succinate. Succinate semialdehyde + NAD+ + H2O <=> Succinate + NADH + H+ (R00713, EC 1.2.1.16, 1.2.1.24). Catalysed by succinate-semialdehyde dehydrogenase / glutarate-semialdehyde dehydrogenase: SBI_00432, SBI_00393, gabD2 (SBI_04802); succinate-semialdehyde dehydrogenase: SBI_07211.
  Succinate semialdehyde => Succinate. Succinate semialdehyde + NADP+ + H2O <=> Succinate + NADPH + H+ (R00714, EC 1.2.1.16, 1.2.1.79). Catalysed by succinate-semialdehyde dehydrogenase / glutarate-semialdehyde dehydrogenase: SBI_00432, SBI_00393, gabD2; succinate-semialdehyde dehydrogenase: SBI_07211.
  Nicotinate D-ribonucleotide <=> Nicotinate. Nicotinate D-ribonucleotide + Diphosphate + ADP + Orthophosphate <=> Nicotinate + 5-Phospho-alpha-D-ribose 1-diphosphate + ATP + H2O + H+ (R01724, EC 6.3.4.21). Catalysed by nicotinate phosphoribosyltransferase: SBI_01064, pncB (SBI_06677).
  Nicotinate D-ribonucleotide => Nicotinate D-ribonucleoside. Nicotinate D-ribonucleotide + H2O <=> Nicotinate D-ribonucleoside + Orthophosphate (R03346, EC 3.1.3.5). Catalysed by 5'-nucleotidase: SBI_05019; 5'-nucleotidase: SBI_06712.
  Nicotinate D-ribonucleoside <=> Nicotinate. Nicotinate D-ribonucleoside + Orthophosphate <=> Nicotinate + alpha-D-Ribose 1-phosphate + H+ (R02295, EC 2.4.2.1). Catalysed by purine-nucleoside phosphorylase: SBI_04618.
  Deamino-NAD+ => Nicotinate D-ribonucleotide. Deamino-NAD+ + H2O <=> AMP + Nicotinate D-ribonucleotide (R03004, EC 3.6.1.22). Catalysed by NAD+ diphosphatase: SBI_04044.
  Nicotinamide => Nicotinate. Nicotinamide + H2O <=> Nicotinate + Ammonia (R01268, EC 3.5.1.19). Catalysed by nicotinamidase/pyrazinamidase: pncA (SBI_06676).
  NAD+ => Nicotinamide D-ribonucleotide. NAD+ + H2O <=> AMP + Nicotinamide D-ribonucleotide (R00103, EC 3.6.1.22). Catalysed by NAD+ diphosphatase: SBI_04044.
  Nicotinamide D-ribonucleotide <=> NAD+. ATP + Nicotinamide D-ribonucleotide <=> Diphosphate + NAD+ (R00137, EC 2.7.7.18). Catalysed by nicotinate-nucleotide adenylyltransferase: nadD.
  NAD+ => NADP+. ATP + NAD+ <=> ADP + NADP+ (R00104, EC 2.7.1.23). Catalysed by NAD+ kinase: SBI_00866, ppnK (SBI_08223).
  NAD+ <=> NADP+. NADPH + NAD+ <=> NADP+ + NADH (R00112, EC 1.6.1.1). Catalysed by NAD(P) transhydrogenase: SBI_01654.
  NAD+ => Nicotinamide. NAD+ + Histone N6-acetyl-L-lysine + H2O <=> Nicotinamide + Histone-L-lysine + O-Acetyl-ADP-ribose + H+ (R10633, EC 2.3.1.286). Catalysed by NAD-dependent protein deacetylase/lipoamidase: SBI_01244, SBI_02845.
  NAD+ => Nicotinamide. NAD+ + Protein N6-acetyl-L-lysine + H2O <=> Nicotinamide + Protein lysine + O-Acetyl-ADP-ribose + H+ (R10634, EC 2.3.1.286). Catalysed by NAD-dependent protein deacetylase/lipoamidase: SBI_01244, SBI_02845.
  Nicotinamide D-ribonucleotide => Nicotinate D-ribonucleotide. Nicotinamide D-ribonucleotide + H2O <=> Nicotinate D-ribonucleotide + Ammonia (R02322, EC 3.5.1.42). Catalysed by nicotinamide-nucleotide amidase: SBI_03351.
  Nicotinamide D-ribonucleotide => Nicotinamide-beta-riboside. Nicotinamide D-ribonucleotide + H2O <=> Nicotinamide-beta-riboside + Orthophosphate (R02323, EC 3.1.3.5). Catalysed by 5'-nucleotidase: SBI_05019; 5'-nucleotidase: SBI_06712.
  Nicotinamide-beta-riboside <=> Nicotinamide. Nicotinamide-beta-riboside + Orthophosphate <=> Nicotinamide + alpha-D-Ribose 1-phosphate (R02294, EC 2.4.2.1). Catalysed by purine-nucleoside phosphorylase: SBI_04618.

[Modules complete in this genome]
  NAD biosynthesis, aspartate => quinolinate => NAD (M00115)
